A KEGG organism pathway
Organism: Pseudonocardia petroleophila (Prokaryotes > Bacteria > Actinomycetota > Pseudonocardia)
Genes are placed on KEGG's reference pathway by orthology. The organism may not use every step.

## Genes
H6H00_27700: DEDD exonuclease domain-containing protein [K02342; EC 2.7.7.7]
dnaE (H6H00_27355): DNA polymerase III subunit alpha [K02337; EC 2.7.7.7]
H6H00_06740: DNA polymerase III subunit gamma and tau [K02343; EC 2.7.7.7]
H6H00_09075: DNA polymerase III subunit delta' [K02341; EC 2.7.7.7]
holA (H6H00_16030): DNA polymerase III subunit delta [K02340; EC 2.7.7.7]
dnaN (H6H00_08655): DNA polymerase III subunit beta [K02338; EC 2.7.7.7]
dnaB (H6H00_09885): replicative DNA helicase [K02314; EC 5.6.2.3]
H6H00_30770: DNA primase [K02316; EC 2.7.7.101]
H6H00_09900: single-stranded DNA-binding protein [K03111]
ssb (H6H00_19460): single-stranded DNA-binding protein [K03111]
H6H00_26595: histidine phosphatase family protein [K22316; EC 3.1.26.4, 3.1.3.73]
H6H00_31105: ribonuclease HII [K03470; EC 3.1.26.4]
polA (H6H00_22370): DNA polymerase I [K02335; EC 2.7.7.7]
ligA (H6H00_14385): NAD-dependent DNA ligase LigA [K01972; EC 6.5.1.2]

This pathway is DNA replication - Pseudonocardia petroleophila.
KEGG pathway ppel03030
Class: Genetic Information Processing > Replication and repair

A complex network of interacting proteins and enzymes is required for DNA replication. Generally, DNA replication follows a multistep enzymatic pathway. At the DNA replication fork, a DNA helicase (DnaB or MCM complex) precedes the DNA synthetic machinery and unwinds the duplex parental DNA in cooperation with the SSB or RPA. On the leading strand, replication occurs continuously in a 5 to 3 direction, whereas on the lagging strand, DNA replication occurs discontinuously by synthesis and joining of short Okazaki fragments. In prokaryotes, the leading strand replication apparatus consists of a DNA polymerase (pol III core), a sliding clamp (beta), and a clamp loader (gamma delta complex). The DNA primase (DnaG) is needed to form RNA primers. Normally, during replication of the lagging-strand DNA template, an RNA primer is removed either by an RNase H or by the 5 to 3 exonuclease activity of DNA pol I, and the DNA ligase joins the Okazaki fragments. In eukaryotes, three DNA polymerases (alpha, delta, and epsilon) have been identified. DNA primase forms a permanent complex with DNA polymerase alpha. PCNA and RFC function as a clamp and a clamp loader. FEN 1 and RNase H1 remove the RNA from the Okazaki fragments and DNA ligase I joins the DNA.
